Path2Models BMID000000141755: Fatty acid degradation
Organism: Vanderwaltozyma polyspora (strain ATCC 22028 / DSM 70294)
18 reactions and 12 genes.
The model assigns no subsystems; reactions are grouped by the KEGG pathway of their KEGG reaction, so a group may be only a fragment of its pathway. Arrows are two-way because the pipeline did not curate directions.

reaction | equation | compartment | EC | gene rule | PMID
butanoyl-CoA:acetyl-CoA C-butanoyltransferase | CoA + 3-oxohexanoyl-CoA <=> acetyl-CoA(4-) + butanoyl-CoA | intracellular | 2.3.1.155, 2.3.1.16, 2.3.1.9 | ERG10 [Kpol_1007p15] or POT1 [Kpol_416p9] | -
Hexanoyl-CoA:acetyl-CoA C-acyltransferase | CoA + 3-oxooctanoyl-CoA <=> acetyl-CoA(4-) + hexanoyl-CoA | intracellular | 2.3.1.155, 2.3.1.16, 2.3.1.9 | POT1 [Kpol_416p9] | -
Octanoyl-CoA:acetyl-CoA C-acyltransferase | CoA + 3-oxodecanoyl-CoA <=> acetyl-CoA(4-) + octanoyl-CoA(4-) | intracellular | 2.3.1.155, 2.3.1.16, 2.3.1.9 | POT1 [Kpol_416p9] | -
Decanoyl-CoA:acetyl-CoA C-acyltransferase | CoA + 3-oxolauroyl-CoA <=> acetyl-CoA(4-) + decanoyl-CoA | intracellular | 2.3.1.155, 2.3.1.16, 2.3.1.9 | POT1 [Kpol_416p9] | -
Lauroyl-CoA:acetyl-CoA C-acyltransferase | CoA + 3-oxotetradecanoyl-CoA <=> acetyl-CoA(4-) + lauroyl-CoA(4-) | intracellular | 2.3.1.155, 2.3.1.16, 2.3.1.9 | POT1 [Kpol_416p9] | -
myristoyl-CoA:acetylCoA C-myristoyltransferase | CoA + 3-oxopalmitoyl-CoA(4-) <=> acetyl-CoA(4-) + myristoyl-CoA(4-) | intracellular | 2.3.1.155, 2.3.1.16, 2.3.1.9 | POT1 [Kpol_416p9] | -
Acetyl-CoA:acetyl-CoA C-acetyltransferase | CoA + acetoacetyl-CoA(4-) <=> 2 acetyl-CoA(4-) | intracellular | 2.3.1.16, 2.3.1.9 | ERG10 [Kpol_1007p15] | -
Tetradecanoyl-CoA:(acceptor) 2,3-oxidoreductase | H(+) + myristoyl-CoA(4-) + FAD <=> H(+) + FADH2 + trans-tetradec-2-enoyl-CoA | intracellular | 1.3.3.6, 1.3.8.7, 1.3.8.8, 1.3.8.9, 1.3.99.-, 1.3.99.13, 1.3.99.3 | POX1 [Kpol_1035p54] or ETR1 [Kpol_1036p36] | -
Lauroyl-CoA:(acceptor) 2,3-oxidoreductase | H(+) + lauroyl-CoA(4-) + FAD <=> H(+) + FADH2 + trans-dodec-2-enoyl-CoA(4-) | intracellular | 1.3.3.6, 1.3.8.7, 1.3.8.8, 1.3.99.-, 1.3.99.13, 1.3.99.3 | POX1 [Kpol_1035p54] or ETR1 [Kpol_1036p36] | -
Decanoyl-CoA:(acceptor) 2,3-oxidoreductase | H(+) + FADH2 + trans-dec-2-enoyl-CoA <=> H(+) + decanoyl-CoA + FAD | intracellular | 1.3.3.6, 1.3.8.7, 1.3.8.8, 1.3.99.-, 1.3.99.13, 1.3.99.3 | POX1 [Kpol_1035p54] or ETR1 [Kpol_1036p36] | -
Octanoyl-CoA:oxygen 2-oxidoreductase | H(+) + octanoyl-CoA(4-) + FAD <=> H(+) + FADH2 + trans-oct-2-enoyl-CoA | intracellular | 1.3.3.6, 1.3.8.7, 1.3.8.8, 1.3.99.-, 1.3.99.13, 1.3.99.3 | POX1 [Kpol_1035p54] or ETR1 [Kpol_1036p36] | -
Hexanoyl-CoA:(acceptor) 2,3-oxidoreductase | H(+) + FADH2 + trans-hex-2-enoyl-CoA <=> H(+) + hexanoyl-CoA + FAD | intracellular | 1.3.3.6, 1.3.8.1, 1.3.8.7, 1.3.8.8, 1.3.99.-, 1.3.99.13, 1.3.99.2, 1.3.99.3 | POX1 [Kpol_1035p54] or ETR1 [Kpol_1036p36] | -
Butanoyl-CoA:oxygen 2-oxidoreductase | H(+) + crotonoyl-CoA(4-) + FADH2 <=> H(+) + butanoyl-CoA + FAD | intracellular | 1.3.3.6, 1.3.8.1, 1.3.8.7, 1.3.99.-, 1.3.99.2, 1.3.99.3 | POX1 [Kpol_1035p54] | -
Fatty acid,reduced-flaboprotein:oxygen oxidoreductase (RH-hydroxylating or -epoxidizing) | 2-hydroxy fatty acid + H2O + an oxidized flavoprotein <=> a reduced flavoprotein + dioxygen + fatty acid anion | intracellular | 1.14.14.1 | DIT2 [Kpol_364p9] | -
Aldehyde:NAD+ oxidoreductase | H2O + aldehyde + NAD(+) <=> 2 H(+) + NADH(2-) + fatty acid anion | intracellular | 1.2.1.3, 1.2.1.5 | ALD4 [Kpol_538p48] | -
primary_alcohol:NAD+ oxidoreductase | H(+) + NADH(2-) + aldehyde <=> NAD(+) + a primary alcohol | intracellular | 1.1.1.1, 1.1.1.71 | ADH5 [Kpol_1036p19] or ADH3 [Kpol_431p8] or SFA1 [Kpol_530p31] | -
Palmitate:CoA ligase (AMP-forming) | diphosphate(3-) + AMP + palmitoyl-CoA <=> palmitate + CoA + ATP | intracellular | 6.2.1.12, 6.2.1.3 | Kpol_224p2 or FAA2 [Kpol_401p1] or Kpol_480p27 | -
Palmitoyl-CoA:oxygen 2-oxidoreductase | H(+) + palmitoyl-CoA + FAD <=> H(+) + FADH2 + (E)-hexadec-2-enoyl-CoA | intracellular | 1.3.3.6, 1.3.8.7, 1.3.8.8, 1.3.8.9, 1.3.99.-, 1.3.99.13, 1.3.99.3 | POX1 [Kpol_1035p54] or ETR1 [Kpol_1036p36] | -